A KEGG organism pathway
Organism: Pseudomonas cichorii (Prokaryotes > Bacteria > other Gammaproteobacteria > Pseudomonas)
Genes are placed on KEGG's reference pathway by orthology. The organism may not use every step.
Only part of this genome's gene assignments is listed here.

[Reactions]
  Tetrahydrofolate <=> 5,10-Methylenetetrahydrofolate. 5,10-Methylenetetrahydrofolate + Glycine + H2O <=> Tetrahydrofolate + L-Serine (R00945, EC 2.1.2.1). Catalysed by glycine hydroxymethyltransferase: PCH70_04570, PCH70_43970.
  Tetrahydrofolate <=> 5,10-Methylenetetrahydrofolate. [Protein]-S8-aminomethyldihydrolipoyllysine + Tetrahydrofolate <=> Dihydrolipoylprotein + 5,10-Methylenetetrahydrofolate + Ammonia (R04125, EC 2.1.2.10). Catalysed by glycine cleavage system T protein (aminomethyltransferase): PCH70_02660, PCH70_10450.
  5,10-Methenyltetrahydrofolate => Folinic acid. Folinic acid <=> 5,10-Methenyltetrahydrofolate + H2O (R02300, EC 2.1.2.10). Catalysed by glycine cleavage system T protein (aminomethyltransferase): PCH70_02660, PCH70_10450.
  5,10-Methenyltetrahydrofolate => Tetrahydrofolate. 5'-Phosphoribosylglycinamide + 5,10-Methenyltetrahydrofolate + H2O <=> 5'-Phosphoribosyl-N-formylglycinamide + Tetrahydrofolate (R04326, EC 2.1.2.2). Catalysed by phosphoribosylglycinamide formyltransferase 1: PCH70_38060.
  10-Formyltetrahydrofolate => Tetrahydrofolate. 10-Formyltetrahydrofolate + H2O <=> Formate + Tetrahydrofolate (R00944, EC 3.5.1.10). Catalysed by formyltetrahydrofolate deformylase: PCH70_04620, PCH70_23220, PCH70_41300.
  10-Formyltetrahydrofolate <=> Tetrahydrofolate. 10-Formyltetrahydrofolate + 5'-Phosphoribosylglycinamide <=> Tetrahydrofolate + 5'-Phosphoribosyl-N-formylglycinamide (R04325, EC 2.1.2.2). Catalysed by phosphoribosylglycinamide formyltransferase 1: PCH70_38060.
  10-Formyltetrahydrofolate <=> Tetrahydrofolate. 10-Formyltetrahydrofolate + 1-(5'-Phosphoribosyl)-5-amino-4-imidazolecarboxamide <=> Tetrahydrofolate + 1-(5'-Phosphoribosyl)-5-formamido-4-imidazolecarboxamide (R04560, EC 2.1.2.3). Catalysed by phosphoribosylaminoimidazolecarboxamide formyltransferase / IMP cyclohydrolase: PCH70_46760.

[Other genes on the map]
  PCH70_10460: glycine dehydrogenase [K00281; EC 1.4.4.2]
  PCH70_30700: dihydrolipoamide dehydrogenase [K00382; EC 1.8.1.4]
  PCH70_02670: glycine cleavage system protein H [K02437]
  PCH70_10470: glycine cleavage system protein H [K02437]

Name of this pathway: One carbon pool by folate - Pseudomonas cichorii
KEGG pathway pci00670
Class: Metabolism > Metabolism of cofactors and vitamins

[Modules complete in this genome]
  Glycine cleavage system (M00621)
